Gemmobacter-aquarius (paromita98/RECONSTRUCTION-OF-GENOME-SCALE-METABOLIC-MODEL): lotaustralin degradation
Organism: Paragemmobacter aquarius
15 reactions and 1 gene.

1. cellobiose glucohydrolase (rxn00020_c0), EC 3.2.1.21
   H2O + CELB → 2 beta-D-Glucose  (cytosol)
   Genes: NZ_CP028918_1_1676882_1675578

2. cellobiose glucohydrolase (rxn00222_c0), EC 3.2.1.21
   H2O + CELB → 2 D-Glucose  (cytosol)
   Genes: NZ_CP028918_1_1676882_1675578

3. beta-glucosidase (methyl-alpha-D-glucoside) (rxn09978_c0), EC 3.2.1.21
   H2O + alpha-Methyl-D-glucoside ⇌ D-Glucose + Methanol  (cytosol)
   Genes: NZ_CP028918_1_1676882_1675578

4. beta-glucosidase (rxn09979_c0), EC 3.2.1.21
   H2O + beta-Methylglucoside ⇌ D-Glucose + Methanol  (cytosol)
   Genes: NZ_CP028918_1_1676882_1675578

5. beta-D-Glucosyl-2-coumarinate glucohydrolase (rxn03402_c0), EC 3.2.1.21
   H2O + beta-D-Glucosyl-2-coumarinate → D-Glucose + 2-Coumarinate  (cytosol)
   Genes: NZ_CP028918_1_1676882_1675578

6. D-Glucoside glucohydrolase (rxn06403_c0), EC 3.2.1.21
   H2O + D-Glucoside → D-Glucose + ROH  (cytosol)
   Genes: NZ_CP028918_1_1676882_1675578

7. Cyanoglycoside glucohydrolase (rxn06823_c0), EC 3.2.1.21
   H2O + Cyanoglycoside → D-Glucose + Cyanohydrin  (cytosol)
   Genes: NZ_CP028918_1_1676882_1675578

8. cellobiose glucohydrolase (rxn15007_c0), EC 3.2.1.21
   H2O + beta-Cellobiose → 2 beta-D-Glucose  (cytosol)
   Genes: NZ_CP028918_1_1676882_1675578

9. cellobiose glucohydrolase (rxn15033_c0), EC 3.2.1.21
   H2O + alpha-Cellobiose → 2 ALPHA-D-GLUCOSE  (cytosol)
   Genes: NZ_CP028918_1_1676882_1675578

10. Cyanoglycoside glucohydrolase (rxn15501_c0), EC 3.2.1.21
   H2O + Cyanoglycoside → beta-D-Glucose + Cyanohydrin  (cytosol)
   Genes: NZ_CP028918_1_1676882_1675578

11. Cyanoglycoside glucohydrolase (rxn15502_c0), EC 3.2.1.21
   H2O + Cyanoglycoside → Cyanohydrin + ALPHA-D-GLUCOSE  (cytosol)
   Genes: NZ_CP028918_1_1676882_1675578

12. beta-D-Glucosyl-2-coumarinate glucohydrolase (rxn15505_c0), EC 3.2.1.21
   H2O + beta-D-Glucosyl-2-coumarinate → beta-D-Glucose + 2-Coumarinate  (cytosol)
   Genes: NZ_CP028918_1_1676882_1675578

13. beta-D-Glucosyl-2-coumarinate glucohydrolase (rxn15506_c0), EC 3.2.1.21
   H2O + beta-D-Glucosyl-2-coumarinate → 2-Coumarinate + ALPHA-D-GLUCOSE  (cytosol)
   Genes: NZ_CP028918_1_1676882_1675578

14. 1,4-beta-D-Glucan glucohydrolase (rxn15575_c0), EC 3.2.1.21
   H2O + Cellulose → beta-D-Glucose  (cytosol)
   Genes: NZ_CP028918_1_1676882_1675578

15. Extracellular cellulose degradation (rxn90112_c0), EC 3.2.1.21
   499 H2O + Cellulose-e0 → 500 D-Glucose  (extracellular space)
   Genes: NZ_CP028918_1_1676882_1675578